Phytohormone action > cytokinin > biosynthesis > cytokinin phosphoribohydrolase
Avicennia marina, MapMan bin assignment (PLAZA 5.0)

Identifier: 11.4.1.2
Parent bin: Phytohormone action > cytokinin > biosynthesis

Genes assigned to this bin (13):
MSTRG.10407, MSTRG.1118, MSTRG.1203, MSTRG.17027, MSTRG.1704, MSTRG.18876, MSTRG.19162, MSTRG.19955, MSTRG.20578, MSTRG.22336, MSTRG.24252, MSTRG.25960, MSTRG.26705
